GMP biosynthesis in Cryobacterium arcticum

Class: Purine metabolism. Proteins placed by automatic annotation (unreviewed entries).

Sub-pathway: GMP from XMP (L-Gln route)
Step 1 of 1: GMP synthase (glutamine-hydrolyzing) (EC 6.3.5.2). Genes: guaA (PA27867_2890, A0A1B1BMP4), guaA (CTB96_18555, A0A317ZR15)
  XMP + L-glutamine + ATP + H2O = GMP + L-glutamate + AMP + diphosphate + 2 H(+) [RHEA:11680]
